Protoporphyrin-IX biosynthesis in Eikenella halliae

Class: Porphyrin-containing compound metabolism. Proteins placed by automatic annotation (unreviewed entries).

Sub-pathway: 5-aminolevulinate from L-glutamyl-tRNA(Glu)
Step 1 of 2: glutamyl-tRNA reductase (EC 1.2.1.70). Genes: hemA (A7Q00_10895, A0A1B6VV85)
  (S)-4-amino-5-oxopentanoate + tRNA(Glu) + NADP(+) = L-glutamyl-tRNA(Glu) + NADPH + H(+) [RHEA:12344]
Step 2 of 2: glutamate-1-semialdehyde 2,1-aminomutase (EC 5.4.3.8). Genes: hemL (A7Q00_04450, A0A1B6VZI6)
  (S)-4-amino-5-oxopentanoate = 5-aminolevulinate [RHEA:14265]

Sub-pathway: coproporphyrinogen-III from 5-aminolevulinate
Step 1 of 4: porphobilinogen synthase (EC 4.2.1.24). Genes: A7Q00_05005 (A0A1B6VZS8)
  2 5-aminolevulinate = porphobilinogen + 2 H2O + H(+) [RHEA:24064]
Step 2 of 4: hydroxymethylbilane synthase (EC 2.5.1.61). Genes: hemC (A7Q00_06565, A0A1B6VYM6)
  4 porphobilinogen + H2O = hydroxymethylbilane + 4 NH4(+) [RHEA:13185]
Step 3 of 4: uroporphyrinogen-III synthase (EC 4.2.1.75). Genes: A7Q00_10595 (A0A1B6VX59)
  hydroxymethylbilane = uroporphyrinogen III + H2O [RHEA:18965]
Step 4 of 4: uroporphyrinogen decarboxylase (EC 4.1.1.37). Genes: hemE (A7Q00_08135, A0A1B6VXK7)
  uroporphyrinogen III + 4 H(+) = coproporphyrinogen III + 4 CO2 [RHEA:19865]

Sub-pathway: protoporphyrinogen-IX from coproporphyrinogen-III (AdoMet route)
Step 1 of 1: coproporphyrinogen dehydrogenase (EC 1.3.98.3). Genes: A7Q00_04360 (A0A1B6VZU0)
  coproporphyrinogen III + 2 S-adenosyl-L-methionine = protoporphyrinogen IX + 2 5'-deoxyadenosine + 2 L-methionine + 2 CO2 [RHEA:15425]

Sub-pathway: protoporphyrin-IX from protoporphyrinogen-IX
Step 1 of 1. Genes: A7Q00_10325 (A0A1B6VWM8)
  protoporphyrinogen IX + 3 A = protoporphyrin IX + 3 AH2 [RHEA:62000]
